A KEGG organism pathway
Organism: Methylococcus mesophilus (Prokaryotes > Bacteria > other Gammaproteobacteria > Methylococcus)
Genes are placed on KEGG's reference pathway by orthology. The organism may not use every step.

Reactions:
- Succinate semialdehyde => Succinate. Succinate semialdehyde + NAD+ + H2O <=> Succinate + NADH + H+ (R00713, EC 1.2.1.16). Catalysed by succinate-semialdehyde dehydrogenase / glutarate-semialdehyde dehydrogenase: OOT43_04380.
- Succinate semialdehyde => Succinate. Succinate semialdehyde + NADP+ + H2O <=> Succinate + NADPH + H+ (R00714, EC 1.2.1.16, 1.2.1.79). Catalysed by succinate-semialdehyde dehydrogenase / glutarate-semialdehyde dehydrogenase: OOT43_04380.
- Succinate <=> Fumarate. Quinone + Succinate <=> Hydroquinone + Fumarate (R02164, EC 1.3.5.1). Catalysed by succinate dehydrogenase flavoprotein subunit: sdhA (OOT43_01175); succinate dehydrogenase iron-sulfur subunit: OOT43_01220; succinate dehydrogenase cytochrome b subunit: sdhC (OOT43_01185); succinate dehydrogenase membrane anchor subunit: sdhD (OOT43_01180).
- Pyruvate => (S)-2-Acetolactate. (S)-2-Acetolactate + CO2 <=> 2 Pyruvate (R00226, EC 2.2.1.6). Catalysed by acetolactate synthase I/II/III large subunit: alsS (OOT43_04675), OOT43_17295; acetolactate synthase I/III small subunit: ilvN (OOT43_17290).
- (S)-2-Acetolactate => (R)-Acetoin. (S)-2-Acetolactate <=> (R)-Acetoin + CO2 (R02948, EC 4.1.1.5). Catalysed by acetolactate decarboxylase: budA (OOT43_04680).
- Pyruvate => Acetyl-CoA. 2 Reduced ferredoxin + Acetyl-CoA + CO2 + 2 H+ <=> 2 Oxidized ferredoxin + Pyruvate + CoA (R01196, EC 1.2.7.1). Catalysed by pyruvate-ferredoxin/flavodoxin oxidoreductase: nifJ (OOT43_07000).
- Glutaconyl-1-CoA => Crotonoyl-CoA. Glutaconyl-1-CoA <=> Crotonoyl-CoA + CO2 (R03028, EC 1.3.8.6, 7.2.4.5). Catalysed by carboxybiotin decarboxylase: OOT43_08090.

The pathway described above: Butanoate metabolism - Methylococcus mesophilus
KEGG pathway mmeo00650
Class: Metabolism > Carbohydrate metabolism
